Aeromonas_bestiarum_S23_bc23_testmultiplegenomes (TheMEMOLab/SalmonMicrobialGenomeAtlas_SMGA): genome-scale metabolic model of Aeromonas bestiarum
File Aeromonas_bestiarum_S23_bc23_testmultiplegenomes.mat in the GitHub repository TheMEMOLab/SalmonMicrobialGenomeAtlas_SMGA.

The model has 1399 reactions, 1206 metabolites and 1094 genes. Metabolites by compartment: cytosol 1087, extracellular space 119.
The model file names no subsystems; reactions are grouped by the subsystem or pathway that their identifiers have in BiGG, VMH, KEGG or MetaCyc, so a group may be only a fragment of its pathway.

Subsystems (reactions, genes):
- Reactions with no subsystem: 312, 253
- Transport: 156, 244
- Exchange/demand reaction: 115, 0
- Purine metabolism: 80, 62
- Pyrimidine metabolism: 70, 41
- Fatty acid biosynthesis: 35, 24
- Glycine, serine and threonine metabolism: 25, 35
- Arginine and proline metabolism: 24, 36
- Glycolysis / Gluconeogenesis: 21, 36
- Porphyrin and chlorophyll metabolism: 21, 16
- Alanine, aspartate and glutamate metabolism: 21, 40
- Cysteine and methionine metabolism: 21, 20
- Lipopolysaccharide biosynthesis: 21, 22
- Phenylalanine, tyrosine and tryptophan biosynthesis: 19, 18
- Ubiquinone and other terpenoid-quinone biosynthesis: 18, 23
- Nicotinate and nicotinamide metabolism: 17, 22
- Valine, leucine and isoleucine degradation: 17, 18
- Pentose phosphate pathway: 15, 15
- Histidine metabolism: 15, 17
- Amino sugar and nucleotide sugar metabolism: 14, 16
- Fatty acid elongation: 14, 9
- Pantothenate and CoA biosynthesis: 13, 9
- Vitamin B6 metabolism: 12, 11
- Fatty Acid Degradation: 12, 11
- Folate biosynthesis: 12, 13
- Lysine biosynthesis: 12, 10
- Citrate cycle (TCA cycle): 11, 10
- Valine, leucine and isoleucine biosynthesis: 11, 14
- Pyruvate metabolism: 10, 15
- Propanoate metabolism: 10, 15
- Terpenoid backbone biosynthesis: 10, 7
- Starch and sucrose metabolism: 9, 9
- Riboflavin metabolism: 9, 8
- Galactose metabolism: 9, 14
- One carbon pool by folate: 9, 8
- Glyoxylate and dicarboxylate metabolism: 8, 11
- Thiamine metabolism: 8, 5
- biotin biosynthesis I: 8, 11
- Exchange and demand reactions: 7, 0
- Nitrogen metabolism: 7, 10
- Methane metabolism: 7, 7
- Peptidoglycan biosynthesis: 7, 5
- Glutathione metabolism: 6, 12
- Pentose and glucuronate interconversions: 6, 5
- Streptomycin biosynthesis: 6, 7
- Biotin metabolism: 6, 5
- molybdenum cofactor biosynthesis: 6, 7
- Phenylalanine metabolism: 5, 12
- superpathway of chorismate metabolism: 5, 4
- Glycerophospholipid metabolism: 5, 5
- beta-Alanine metabolism: 4, 7
- Glycerolipid metabolism: 4, 8
- D-Glutamine and D-glutamate metabolism: 3, 3
- Lysine degradation: 3, 3
- Sulfur metabolism: 3, 7
- Carbon fixation in photosynthetic organisms: 3, 3
- Fructose and mannose metabolism: 3, 3
- Taurine and hypotaurine metabolism: 2, 3
- D-Alanine metabolism: 2, 4
- Carbon fixation pathways in prokaryotes: 2, 5
- Tryptophan metabolism: 2, 1
- Inositol phosphate metabolism: 2, 1
- Butanoate metabolism: 2, 7
- Synthesis and degradation of ketone bodies: 2, 2
- Tyrosine metabolism: 2, 2
- adenosylcobalamin biosynthesis II (aerobic): 2, 4
- long-chain fatty acid activation: 2, 5
- Lipoic acid metabolism: 2, 2
- glycerol-3-phosphate to cytochrome bo oxidase electron transfer: 2, 4
- Lipid A-core biosynthesis (E. coli K-12): 2, 4
- aerobic respiration I (cytochrome c): 2, 12
- thiazole biosynthesis II (aerobic bacteria): 2, 2
- bis(guanylyl molybdenum cofactor) biosynthesis: 2, 1
- (aminomethyl)phosphonate degradation: 1, 2
- iron reduction and absorption: 1, 0
- pyruvate fermentation to acetate and lactate I: 1, 4
- superoxide radicals degradation: 1, 2
- glycerol degradation V: 1, 4
- superpathway of (Kdo)2-lipid A biosynthesis: 1, 1
- sedoheptulose bisphosphate bypass: 1, 1
- L-lysine biosynthesis I: 1, 2
- 2-deoxy-D-glucose 6-phosphate degradation: 1, 1
- L-valine degradation I: 1, 1
- phenylmercury acetate degradation: 1, 1
- Benzoate degradation: 1, 3
- Aminobenzoate degradation: 1, 2
- Biosynthesis of siderophore group nonribosomal peptides: 1, 4
- Selenocompound metabolism: 1, 1
- aminopropanol phosphate biosynthesis II: 1, 1
- Cyanoamino acid metabolism: 1, 1
- rubber biosynthesis: 1, 1
- Butirosin and neomycin biosynthesis: 1, 1
- superpathway of purine nucleotides de novo biosynthesis II: 1, 1
- formaldehyde oxidation II (glutathione-dependent): 1, 1
- ophiobolin F biosynthesis: 1, 1
- glycerol degradation I: 1, 1
- S-adenosyl-L-methionine cycle I: 1, 1
- Geraniol degradation: 1, 1
- 9-decynoate biosynthesis: 1, 3
- ATP biosynthesis: 1, 9
- superpathway of histidine, purine, and pyrimidine biosynthesis: 1, 1
- sporopollenin precursors biosynthesis: 1, 1
- Biosynthesis of unsaturated fatty acids: 1, 1
- mixed acid fermentation: 1, 4
- superpathway of methylglyoxal degradation: 1, 1
- spermine and spermidine degradation I: 1, 1
- bis(tungstenpterin) cofactor biosynthesis: 1, 3
- superpathway of phospholipid biosynthesis I (bacteria): 1, 1
- thiamine diphosphate biosynthesis I (E. coli): 1, 1
- lipoate biosynthesis and incorporation III (Bacillus): 1, 1
- L-lysine degradation VII: 1, 0
- guanylyl molybdenum cofactor biosynthesis: 1, 1
- glycogen degradation I: 1, 1
- cytidylyl molybdenum cofactor biosynthesis: 1, 1
- UDP-N-acetyl-beta-L-fucosamine biosynthesis: 1, 1
- biotin biosynthesis II: 1, 1
- thiazole biosynthesis I (facultative anaerobic bacteria): 1, 1
- methylerythritol phosphate pathway I: 1, 1
- methanogenesis from H2 and CO2: 1, 1
- prenylated FMNH2 biosynthesis: 1, 1

Biomass reaction GramNegativeBiomass auto biomass: 40.1102 ATP + 35.5403 H2O + 0.00280616 Thiamine diphosphate + 0.00280616 Riboflavin + 0.00280616 Fe2+ + 0.00280616 Iron (Fe3+) + 0.00280616 Nicotinamide adenine dinucleotide + 0.00280616 Nicotinamide adenine dinucleotide phosphate + 0.219088 L-Glutamate + 0.219088 L-Glutamine + 0.00280616 Reduced glutathione + 0.00280616 Coenzyme A + 0.0908319 UTP + 0.00280616 FMN + 0.00280616 Flavin adenine dinucleotide oxidized + 0.00280616 Pyridoxal 5'-phosphate + 0.127801 L-Methionine + 0.00280616 S-Adenosyl-L-methionine + 0.179456 L-Serine + 0.427934 L-Alanine + 0.00280616 Protoheme + 0.135407 GTP + 0.200831 L-Aspartate + 0.50987 Glycine + 0.00280616 UDP-N-acetyl-D-glucosamine + 0.285438 L-Lysine + 0.200831 L-Asparagine + 0.0841036 CTP + 0.00280616 Sulfate + 0.246697 L-Arginine + 0.00280616 Putrescine + 0.0472019 L-Tryptophan + 0.154519 L-Phenylalanine + 0.120677 L-Tyrosine + 0.211073 L-Threonine + 0.0761465 L-Cysteine + 0.00280616 5,6,7,8-Tetrahydrofolate + 0.00280616 10-Formyltetrahydrofolate + 0.00280616 5-Methyltetrahydrofolate + 0.00280616 Biotin + 0.375389 L-Leucine + 0.0127511 DATP + 0.0792636 L-Histidine + 0.352233 L-Valine + 0.184355 L-Proline + 0.00280616 Adenosylcobalamin + 0.0192869 DGTP + 0.00280616 Spermidine + 0.0127511 DTTP + 0.241799 L-Isoleucine + 0.0192869 DCTP + 0.00280616 Siroheme + 0.0250106 Undecaprenyl diphosphate + 0.00280616 Zinc + 0.00280616 Potassium + 0.00280616 ACP + 0.00280616 Calcium + 0.00280616 Copper + 0.00280616 Magnesium + 0.00280616 Manganese + 0.00280616 Chloride + 0.00280616 Co2+ + 0.00280616 Ubiquinone-8 + 0.00280616 Menaquinone 8 + 0.00280616 2-Demethylmenaquinone 8 + 0.0250106 Core oligosaccharide lipid A + 0.0311453 Phosphatidylglycerol (dioctadecanoyl, n-C18:0) + 0.0311453 Phosphatidylethanolamine (dioctadecanoyl, n-C18:0) + 0.0250106 PGP + 0.0311453 Cardiolipin (tetraoctadecanoyl, n-C18:0) + proteinsynth + dnarep + rnatrans => 40 H+ + 40 ADP + 39.9972 Phosphate + Biomass: total + 0.484594 Diphosphate + 0.00280616 5,6-Dimethylbenzimidazole + 0.00280616 Cobinamide + 0.00280616 Apoprotein + 0.0250106 PGPm1